Extracellular vesicle-mediated signaling in recipient cells
Danio rerio pathway, WikiPathways WP2870
This pathway was inferred from Homo sapiens pathway WP2870.gpml (WP2870_r106411) with a 85.0% conversion rate.
Classified as: nervous system disease; cancer; signaling pathway

Protein sorting during formation of multivesicular bodies results in packaging of key molecules in exosomes. Exosomes bound-signaling ligands once released from host cells interacts with the receptors on the recipient cells to induce downstream signaling cascades pivotal in the initiation and progression of cancer. This horizontal transfer of proteomic content of exosomes can mediate signaling pathways including Wnt, PI3K and TGF-beta in recipient cells.

Proteins on this pathway have targeted assays available via the [https://assays.cancer.gov/available_assays?wp_id=WP2870 CPTAC Assay Portal]

How the pathway is wired:
- WNT leads to Frizzled
- Frizzled leads to (apc, axin1, ctnnb2)
- (apc, axin1, ctnnb2) leads to vesicle
- (tgfb1a, tgfb2, tgfb3) leads to (tgfbr1a, tgfbr2a, tgfbr3)
- (tgfbr1a, tgfbr2a, tgfbr3) leads to (smad4a, smad2, smad3a)
- (smad4a, smad2, smad3a) leads to vesicle
- hgfb leads to met
- met leads to (hrasb, nras, kras)
- (hrasb, nras, kras) leads to raf1a
- raf1a leads to MAPK
- MAPK leads to vesicle
- RTK ligand leads to RTK
- RTK leads to pik3r5
- pik3r5 leads to LO018430.2
- LO018430.2 leads to vesicle
- vesicle leads to EGFRvIII; Exosome; Mutant KRAS (wnt3a, wnt5a, erbb2, LO018309.1 (LOC571431), mfge8a, TSPAN8, DKK4, tgfa, tgfb1a, prom1b, LO018430.2 {P}, mtor {P})

Members (28): smad4a, smad2, smad3a, wnt3a, wnt5a, erbb2, LOC571431, mfge8a, tgfa, tgfb1a, prom1b, LO018430.2, mtor, hgfb, met, pik3r5, hrasb, nras, kras, raf1a, tgfbr1a, tgfbr2a, tgfbr3, tgfb2, tgfb3, apc, axin1, ctnnb2

Diagram labels: Host cell; Multivesicular bodies; Packaging of proteins; Recipient cell; Exosome mediated signal transduction
References:
- Gangoda L et al. (2014) Extracellular vesicles including exosomes are mediators of signal transduction: Are they protective or pathogenic? Proteomics. PMID 25307053